Organism: Asparagus officinalis
Source: MapMan bin assignment (PLAZA 5.0)

Phosphofructokinase activities (10):
evm.TU.AsparagusV1_01.305.V1.1, evm.TU.AsparagusV1_05.1537.V1.1, evm.TU.AsparagusV1_08.153.V1.1, evm.TU.AsparagusV1_08.766.V1.1, evm.TU.AsparagusV1_03.3072.V1.1, evm.TU.AsparagusV1_05.3117.V1.1, evm.TU.AsparagusV1_01.192.V1.1, evm.TU.AsparagusV1_08.327.V1.1, evm.TU.AsparagusV1_01.2126.V1.1, evm.TU.AsparagusV1_05.2668.V1.1

Fructose-bisphosphate aldolase (2):
evm.TU.AsparagusV1_04.592.V1.1, evm.TU.AsparagusV1_10.1753.V1.1

Triose-phosphate isomerase (3):
evm.TU.AsparagusV1_05.340.V1.1, evm.TU.AsparagusV1_07.186.V1.1, evm.TU.AsparagusV1_08.3523.V1.1

Glyceraldehyde 3-phosphate dehydrogenase activities (1):
evm.TU.AsparagusV1_08.1854.V1.1

Phosphoglycerate kinase (2):
evm.TU.AsparagusV1_03.1068.V1.1, evm.TU.AsparagusV1_07.3844.V1.1

Phosphoglycerate mutase (4):
evm.TU.AsparagusV1_08.3073.V1.1, evm.TU.AsparagusV1_01.1862.V1.1, evm.TU.AsparagusV1_08.3535.V1.1, evm.TU.AsparagusV1_02.2008.V1.1

Enolase (1):
evm.TU.AsparagusV1_02.44.V1.1

Pyruvate kinase (5):
evm.TU.AsparagusV1_05.2300.V1.1, evm.TU.AsparagusV1_07.2147.V1.1, evm.TU.AsparagusV1_01.947.V1.1, evm.TU.AsparagusV1_07.836.V1.1, evm.TU.AsparagusV1_10.1069.V1.1

MapMan bin: Cellular respiration > glycolysis > cytosolic glycolysis
Identifier: 2.1.1
Parent bin: Cellular respiration > glycolysis
Child terms with annotated genes: Cellular respiration > glycolysis > cytosolic glycolysis > phosphofructokinase activities (10); Cellular respiration > glycolysis > cytosolic glycolysis > fructose-bisphosphate aldolase (FBA) (2); Cellular respiration > glycolysis > cytosolic glycolysis > triose-phosphate isomerase (3); Cellular respiration > glycolysis > cytosolic glycolysis > glyceraldehyde 3-phosphate dehydrogenase activities (1); Cellular respiration > glycolysis > cytosolic glycolysis > phosphoglycerate kinase (2); Cellular respiration > glycolysis > cytosolic glycolysis > phosphoglycerate mutase (4); Cellular respiration > glycolysis > cytosolic glycolysis > enolase (1); Cellular respiration > glycolysis > cytosolic glycolysis > pyruvate kinase (5)
